# Vancomycin resistance - Lactococcus allomyrinae
KEGG pathway lact01502
Organism: Lactococcus allomyrinae (Prokaryotes > Bacteria > Bacilli > Lactococcus)
Derived from the reference map by orthology, which does not show that the pathway is active here.
Class: Human Diseases > Drug resistance: antimicrobial

## Genes
* D7I46_12185: D-alanine--D-alanine ligase [K01921; EC 6.3.2.4]
* D7I46_05440: alanine racemase [K01775; EC 5.1.1.1]
* D7I46_12195: UDP-N-acetylmuramoyl-tripeptide--D-alanyl-D-alanine ligase [K01929; EC 6.3.2.10]
* D7I46_05290: phospho-N-acetylmuramoyl-pentapeptide-transferase [K01000; EC 2.7.8.13]
* murG (D7I46_05790): undecaprenyldiphospho-muramoylpentapeptide beta-N-acetylglucosaminyltransferase [K02563; EC 2.4.1.227]
* D7I46_04965: D-alanyl-D-alanine carboxypeptidase family protein [K07260; EC 3.4.17.14]
